Pathway: beta-Lactam resistance - Purpureocillium takamizusanense
KEGG pathway ptkz01501
Organism: Purpureocillium takamizusanense (Eukaryotes > Fungi > Ascomycetes > Sordariomycetes)
Genes are placed on KEGG's reference pathway by orthology. The organism may not use every step.
Class: Human Diseases > Drug resistance: antimicrobial

Genes
  JDV02_004607: Beta-N-acetylhexosaminidase [K01207; EC 3.2.1.52]
  JDV02_008471: Beta-N-acetylhexosaminidase [K01207; EC 3.2.1.52]
